Acetyl-CoA biosynthesis in Neisseria shayeganii 871

Class: Metabolic intermediate biosynthesis. Proteins placed by automatic annotation (unreviewed entries).

Sub-pathway: acetyl-CoA from acetate
Step 1 of 2: acetate kinase (EC 2.7.2.1). Genes: ackA (HMPREF9371_1118, G4CHM9)
  acetate + ATP = acetyl phosphate + ADP [RHEA:11352]
Step 2 of 2: phosphate acetyltransferase (EC 2.3.1.8). Genes: pta (HMPREF9371_1189, G4CHV0)
  acetyl-CoA + phosphate = acetyl phosphate + CoA [RHEA:19521]
